Organism: Thiocapsa roseopersicina. Proteins placed by automatic annotation (unreviewed entries).

Sub-pathway: UDP from UMP (UMPK route)
Step 1 of 1: UMP kinase (EC 2.7.4.22). Genes: pyrH (SAMN05421783_10464, A0A1H2TMA6)
  UMP + ATP = UDP + ADP [RHEA:24400]

Sub-pathway: CTP from UDP
Step 2 of 2: CTP synthase (glutamine hydrolyzing) (EC 6.3.4.2). Genes: pyrG (SAMN05421783_10189, A0A1H2Q310)
  UTP + L-glutamine + ATP + H2O = CTP + L-glutamate + ADP + phosphate + 2 H(+) [RHEA:26426]
  L-glutamine + H2O = L-glutamate + NH4(+) [RHEA:15889]
  UTP + NH4(+) + ATP = CTP + ADP + phosphate + 2 H(+) [RHEA:16597]

Pathway: CTP biosynthesis via de novo pathway (pyrimidine metabolism) in Thiocapsa roseopersicina.
